Organism: Muribacter muris. Proteins placed by automatic annotation (unreviewed entries).

Sub-pathway: isopentenyl diphosphate from 1-deoxy-D-xylulose 5-phosphate
Step 1 of 6: 1-deoxy-D-xylulose-5-phosphate reductoisomerase (EC 1.1.1.267). Genes: dxr (RO21_08795, A0A0J5P5F9)
  2-C-methyl-D-erythritol 4-phosphate + NADP(+) = 1-deoxy-D-xylulose 5-phosphate + NADPH + H(+) [RHEA:13717]
Step 2 of 6: 2-C-methyl-D-erythritol 4-phosphate cytidylyltransferase (EC 2.7.7.60). Genes: ispD (RO21_02340, A0A0J5P8Y5)
  2-C-methyl-D-erythritol 4-phosphate + CTP + H(+) = 4-CDP-2-C-methyl-D-erythritol + diphosphate [RHEA:13429]
Step 3 of 6: 4-(cytidine 5'-diphospho)-2-C-methyl-D-erythritol kinase (EC 2.7.1.148). Genes: ispE (RO21_01270, A0A0J5P9Z6)
  4-CDP-2-C-methyl-D-erythritol + ATP = 4-CDP-2-C-methyl-D-erythritol 2-phosphate + ADP + H(+) [RHEA:18437]
Step 4 of 6: 2-C-methyl-D-erythritol 2,4-cyclodiphosphate synthase (EC 4.6.1.12). Genes: ispF (RO21_02345, A0A0J5P8V6)
  4-CDP-2-C-methyl-D-erythritol 2-phosphate = 2-C-methyl-D-erythritol 2,4-cyclic diphosphate + CMP [RHEA:23864]
Step 5 of 6: (E)-4-hydroxy-3-methylbut-2-enyl-diphosphate synthase (flavodoxin) (EC 1.17.7.3). Genes: ispG (RO21_01070, A0A0J5S6I2)
  (2E)-4-hydroxy-3-methylbut-2-enyl diphosphate + oxidized [flavodoxin] + H2O + 2 H(+) = 2-C-methyl-D-erythritol 2,4-cyclic diphosphate + reduced [flavodoxin] [RHEA:43604]
Step 6 of 6: 4-hydroxy-3-methylbut-2-enyl diphosphate reductase (EC 1.17.7.4). Genes: ispH (RO21_00545, A0A0J5S6Q1)
  dimethylallyl diphosphate + 2 oxidized [2Fe-2S]-[ferredoxin] + H2O = (2E)-4-hydroxy-3-methylbut-2-enyl diphosphate + 2 reduced [2Fe-2S]-[ferredoxin] + 2 H(+) [RHEA:24825]
  isopentenyl diphosphate + 2 oxidized [2Fe-2S]-[ferredoxin] + H2O = (2E)-4-hydroxy-3-methylbut-2-enyl diphosphate + 2 reduced [2Fe-2S]-[ferredoxin] + 2 H(+) [RHEA:24488]

Pathway: isopentenyl diphosphate biosynthesis via DXP pathway (isoprenoid biosynthesis) in Muribacter muris.
